MapMan bin: DNA damage response > nucleotide excision repair (NER) > multi-functional TFIIh complex > CAK kinase module
Species: Oryza alta
Database: MapMan bin assignment (PLAZA 5.0)
Identifier: 14.6.3.1
Parent bin: DNA damage response > nucleotide excision repair (NER) > multi-functional TFIIh complex
Child terms with annotated genes: DNA damage response > nucleotide excision repair (NER) > multi-functional TFIIh complex > CAK kinase module > scaffolding subunit TFB3 (4); DNA damage response > nucleotide excision repair (NER) > multi-functional TFIIh complex > CAK kinase module > cyclin subunit (2); DNA damage response > nucleotide excision repair (NER) > multi-functional TFIIh complex > CAK kinase module > cyclin-dependent kinase subunit (2)

DNA damage response > nucleotide excision repair (NER) > multi-functional TFIIh complex > CAK kinase module > scaffolding subunit TFB3 (4):
- GWHGAZTO063941
- GWHGAZTO037130
- GWHGAZTO085992
- GWHGAZTO011929

DNA damage response > nucleotide excision repair (NER) > multi-functional TFIIh complex > CAK kinase module > cyclin subunit (2):
GWHGAZTO026581, GWHGAZTO076473

DNA damage response > nucleotide excision repair (NER) > multi-functional TFIIh complex > CAK kinase module > cyclin-dependent kinase subunit (2):
GWHGAZTO083558, GWHGAZTO034651
